L-arginine biosynthesis in [Clostridium] innocuum 2959

Class: Amino-acid biosynthesis. Proteins placed by automatic annotation (unreviewed entries).

Sub-pathway: N(2)-acetyl-L-ornithine from L-glutamate
Step 1 of 4: amino-acid N-acetyltransferase (EC 2.3.1.1); glutamate N-acetyltransferase (EC 2.3.1.35). Genes: argJ (HMPREF1094_04569, N9UZ83)
  L-glutamate + acetyl-CoA = N-acetyl-L-glutamate + CoA + H(+) [RHEA:24292]
  N(2)-acetyl-L-ornithine + L-glutamate = N-acetyl-L-glutamate + L-ornithine [RHEA:15349]
Step 2 of 4: acetylglutamate kinase (EC 2.7.2.8). Genes: argB (HMPREF1094_04568, N9WIR8)
  N-acetyl-L-glutamate + ATP = N-acetyl-L-glutamyl 5-phosphate + ADP [RHEA:14629]
Step 3 of 4: N-acetyl-gamma-glutamyl-phosphate reductase (EC 1.2.1.38). Genes: argC (HMPREF1094_04570, N9UYN6)
  N-acetyl-L-glutamate 5-semialdehyde + phosphate + NADP(+) = N-acetyl-L-glutamyl 5-phosphate + NADPH + H(+) [RHEA:21588]
Step 4 of 4: acetylornithine transaminase (EC 2.6.1.11). Genes: argD (HMPREF1094_04567, N9W7N2)
  N(2)-acetyl-L-ornithine + 2-oxoglutarate = N-acetyl-L-glutamate 5-semialdehyde + L-glutamate [RHEA:18049]

Sub-pathway: carbamoyl phosphate from bicarbonate
Step 1 of 1: carbamoyl-phosphate synthase (glutamine-hydrolyzing) (EC 6.3.5.5). Genes: carA (HMPREF1094_04280, N9WAE8), carA (HMPREF1094_04274, N9WLY0)
  hydrogencarbonate + L-glutamine + 2 ATP + H2O = carbamoyl phosphate + L-glutamate + 2 ADP + phosphate + 2 H(+) [RHEA:18633]
  L-glutamine + H2O = L-glutamate + NH4(+) [RHEA:15889]
Step 1 of 1: carbamoyl-phosphate synthase (glutamine-hydrolyzing) (EC 6.3.5.5); carbamoyl-phosphate synthase (ammonia) (EC 6.3.4.16). Genes: carB (HMPREF1094_04275, N9WAE2), carB (HMPREF1094_04281, N9WLI1)
  hydrogencarbonate + L-glutamine + 2 ATP + H2O = carbamoyl phosphate + L-glutamate + 2 ADP + phosphate + 2 H(+) [RHEA:18633]
  hydrogencarbonate + NH4(+) + 2 ATP = carbamoyl phosphate + 2 ADP + phosphate + 2 H(+) [RHEA:18029]

Sub-pathway: L-arginine from L-ornithine and carbamoyl phosphate
Step 2 of 3: argininosuccinate synthase (EC 6.3.4.5). Genes: argG (HMPREF1094_04572, N9W7N7)
  L-citrulline + L-aspartate + ATP = 2-(N(omega)-L-arginino)succinate + AMP + diphosphate + H(+) [RHEA:10932]
Step 3 of 3: argininosuccinate lyase (EC 4.3.2.1). Genes: argH (HMPREF1094_04571, N9WJ96)
  2-(N(omega)-L-arginino)succinate = fumarate + L-arginine [RHEA:24020]
